Pathway: Nicotinate and nicotinamide metabolism - Shigella sp. PAMC 28760
KEGG pathway shq00760
Organism: Shigella sp. PAMC 28760 (Prokaryotes > Bacteria > Enterobacteria > Shigella)
Projected from a reference pathway through KEGG orthologs, so not all of it need apply to this organism.
Class: Metabolism > Metabolism of cofactors and vitamins

NAD biosynthesis, aspartate => quinolinate => NAD (module M00115, complete in this genome)
Step 1: L-Aspartate => Iminoaspartate. L-Aspartate + Oxygen <=> Iminoaspartate + Hydrogen peroxide (R00481, EC 1.4.3.16). Catalysed by L-aspartate oxidase: A0259_16620.
Step 2: Iminoaspartate => Quinolinate. Quinolinate + 2 H2O + Orthophosphate <=> Iminoaspartate + Glycerone phosphate (R04292, EC 2.5.1.72). Catalysed by quinolinate synthase: A0259_07480.
Step 3: Quinolinate => Nicotinate D-ribonucleotide. Nicotinate D-ribonucleotide + Diphosphate + CO2 <=> Quinolinate + 5-Phospho-alpha-D-ribose 1-diphosphate (R03348, EC 2.4.2.19). Catalysed by nicotinate-nucleotide pyrophosphorylase (carboxylating): A0259_04380.
Step 4: Nicotinate D-ribonucleotide <=> Deamino-NAD+. ATP + Nicotinate D-ribonucleotide <=> Diphosphate + Deamino-NAD+ (R03005, EC 2.7.7.1, 2.7.7.18). Catalysed by nicotinate-nucleotide adenylyltransferase: A0259_06885; HTH-type transcriptional regulator, transcriptional repressor of NAD biosynthesis genes: A0259_03745.
Step 5: Deamino-NAD+ => NAD+. ATP + Deamino-NAD+ + Ammonia <=> AMP + Diphosphate + NAD+ (R00189, EC 6.3.1.5). Catalysed by NAD+ synthase: nadE (A0259_12755).

Further reactions
- Succinate semialdehyde => Succinate. Succinate semialdehyde + NAD+ + H2O <=> Succinate + NADH + H+ (R00713, EC 1.2.1.16, 1.2.1.24). Catalysed by succinate-semialdehyde dehydrogenase / glutarate-semialdehyde dehydrogenase: gabD (A0259_16900); succinate-semialdehyde dehydrogenase: A0259_11670.
- Succinate semialdehyde => Succinate. Succinate semialdehyde + NADP+ + H2O <=> Succinate + NADPH + H+ (R00714, EC 1.2.1.16, 1.2.1.79). Catalysed by succinate-semialdehyde dehydrogenase / glutarate-semialdehyde dehydrogenase: gabD; succinate-semialdehyde dehydrogenase: A0259_11670.
- Nicotinate D-ribonucleotide <=> Nicotinate. Nicotinate D-ribonucleotide + Diphosphate + ADP + Orthophosphate <=> Nicotinate + 5-Phospho-alpha-D-ribose 1-diphosphate + ATP + H2O + H+ (R01724, EC 6.3.4.21). Catalysed by nicotinate phosphoribosyltransferase: A0259_08765.
- Nicotinate D-ribonucleotide => Nicotinate D-ribonucleoside. Nicotinate D-ribonucleotide + H2O <=> Nicotinate D-ribonucleoside + Orthophosphate (R03346, EC 3.1.3.5). Catalysed by 5'-nucleotidase: A0259_07045; 5'/3'-nucleotidase: surE (A0259_17320); 5'-nucleotidase / UDP-sugar diphosphatase: ushA (A0259_06075).
- Nicotinate D-ribonucleoside <=> Nicotinate. Nicotinate D-ribonucleoside + Orthophosphate <=> Nicotinate + alpha-D-Ribose 1-phosphate + H+ (R02295, EC 2.4.2.1). Catalysed by purine-nucleoside phosphorylase: deoD (A0259_03715).
- Deamino-NAD+ => Nicotinate D-ribonucleotide. Deamino-NAD+ + H2O <=> AMP + Nicotinate D-ribonucleotide (R03004, EC 3.6.1.22, 3.6.1.9). Catalysed by NAD+ diphosphatase: nudC (A0259_01570); nucleoside triphosphate diphosphatase: mazG (A0259_17475).
- Nicotinamide => Nicotinate. Nicotinamide + H2O <=> Nicotinate + Ammonia (R01268, EC 3.5.1.19). Catalysed by nicotinamidase/pyrazinamidase: A0259_12910.
- NAD+ => Nicotinamide D-ribonucleotide. NAD+ + H2O <=> AMP + Nicotinamide D-ribonucleotide (R00103, EC 3.6.1.22, 3.6.1.9). Catalysed by NAD+ diphosphatase: nudC; nucleoside triphosphate diphosphatase: mazG.
- Nicotinamide D-ribonucleotide <=> NAD+. ATP + Nicotinamide D-ribonucleotide <=> Diphosphate + NAD+ (R00137, EC 2.7.7.1, 2.7.7.18). Catalysed by nicotinate-nucleotide adenylyltransferase: A0259_06885; HTH-type transcriptional regulator, transcriptional repressor of NAD biosynthesis genes: A0259_03745.
- NAD+ => NADP+. ATP + NAD+ <=> ADP + NADP+ (R00104, EC 2.7.1.23). Catalysed by NAD+ kinase: ppnK (A0259_16830).
- NAD+ <=> NADP+. NADPH + NAD+ <=> NADP+ + NADH (R00112, EC 1.6.1.1). Catalysed by NAD(P) transhydrogenase: A0259_01395.
- NAD+ => Nicotinamide. NAD+ + Histone N6-acetyl-L-lysine + H2O <=> Nicotinamide + Histone-L-lysine + O-Acetyl-ADP-ribose + H+ (R10633, EC 2.3.1.286). Catalysed by NAD-dependent protein deacetylase/lipoamidase: A0259_09750.
- NAD+ => Nicotinamide. NAD+ + Protein N6-acetyl-L-lysine + H2O <=> Nicotinamide + Protein lysine + O-Acetyl-ADP-ribose + H+ (R10634, EC 2.3.1.286). Catalysed by NAD-dependent protein deacetylase/lipoamidase: A0259_09750.
- NAD+ <=> NADP+. NADPH + NAD+ + H+ <=> NADP+ + NADH + H+ (R13176, EC 7.1.1.1). Catalysed by proton-translocating NAD(P)+ transhydrogenase subunit alpha: pntA (A0259_12040); proton-translocating NAD(P)+ transhydrogenase subunit beta: pntB (A0259_12035).
- Nicotinamide D-ribonucleotide => Nicotinate D-ribonucleotide. Nicotinamide D-ribonucleotide + H2O <=> Nicotinate D-ribonucleotide + Ammonia (R02322, EC 3.5.1.42). Catalysed by nicotinamide-nucleotide amidase: A0259_17095.
- Nicotinamide D-ribonucleotide => Nicotinamide-beta-riboside. Nicotinamide D-ribonucleotide + H2O <=> Nicotinamide-beta-riboside + Orthophosphate (R02323, EC 3.1.3.5). Catalysed by 5'-nucleotidase: A0259_07045; 5'/3'-nucleotidase: surE; 5'-nucleotidase / UDP-sugar diphosphatase: ushA.
- Nicotinamide-beta-riboside <=> Nicotinamide. Nicotinamide-beta-riboside + Orthophosphate <=> Nicotinamide + alpha-D-Ribose 1-phosphate (R02294, EC 2.4.2.1). Catalysed by purine-nucleoside phosphorylase: deoD.
- Nicotinamide-beta-riboside => Nicotinamide D-ribonucleotide. ATP + Nicotinamide-beta-riboside <=> ADP + Nicotinamide D-ribonucleotide (R02324, EC 2.7.1.22). Catalysed by HTH-type transcriptional regulator, transcriptional repressor of NAD biosynthesis genes: A0259_03745.

Modules complete in this genome
- NAD biosynthesis, aspartate => quinolinate => NAD (M00115)
